GMP biosynthesis in Channa argus

Class: Purine metabolism. Proteins placed by automatic annotation (unreviewed entries).

Sub-pathway: GMP from XMP (L-Gln route)
Step 1 of 1: GMP synthase (glutamine-hydrolyzing) (EC 6.3.5.2). Genes: EXN66_Car008629 (A0A6G1PRZ3)
  XMP + L-glutamine + ATP + H2O = GMP + L-glutamate + AMP + diphosphate + 2 H(+) [RHEA:11680]
